One subsystem of EMBL GEMs Methylohalobius crimeensis 10Ki, a genome-scale metabolic model of Methylohalobius crimeensis 10Ki: 4 reactions and 4 genes.
The model file names no subsystems; reactions are grouped by the subsystem or pathway that their identifiers have in BiGG, VMH, KEGG or MetaCyc, so a group may be only a fragment of its pathway.

1. Methylglyoxal synthase, EC 4.2.3.3
   Dihydroxyacetone phosphate => Methylglyoxal + Phosphate  (cytosol)
   Genes: none (spontaneous)

2. Aldose reductase (methylglyoxal), EC 1.1.1.-
   H+ + Methylglyoxal + NADPH => Acetol + NADP+  (cytosol)
   Genes: WP_022949417.1

3. Lactoylglutathione lyase, EC 4.4.1.5
   Reduced glutathione + Methylglyoxal => (R)-S-Lactoylglutathione  (cytosol)
   Genes: WP_022947509.1 or WP_022949579.1

4. Hydroxyacylglutathione hydrolase, EC 3.1.2.6
   H2O + (R)-S-Lactoylglutathione => Reduced glutathione + H+ + D-Lactate  (cytosol)
   Genes: WP_022948828.1

Genes: WP_022949417.1, WP_022948828.1, WP_022947509.1, WP_022949579.1

Subsystem: Methylglyoxal Metabolism